Cofactor and Prosthetic Group Biosynthesis in Marinilactibacillus psychrotolerans DSM 19582
Subsystem of EMBL GEMs Marinilactibacillus psychrotolerans DSM 19582, a genome-scale metabolic model of Marinilactibacillus psychrotolerans DSM 19582. It holds 68 reactions and 44 genes.
The model file names no subsystems; reactions are grouped by the subsystem or pathway that their identifiers have in BiGG, VMH, KEGG or MetaCyc, so a group may be only a fragment of its pathway.

1. 4-Hydroxy-L-threonine kinase, EC 2.7.1
   4-Hydroxy-L-threonine + ATP → ADP + H+ + O-Phospho-4-hydroxy-L-threonine  (cytosol)

2. O-Phospho-4-hydroxy-L-threonine:2-oxoglutarate aminotransferase, EC 2.6.1.52
   L-Glutamate + 2-Oxo-3-hydroxy-4-phosphobutanoate ⇌ 2-Oxoglutarate + O-Phospho-4-hydroxy-L-threonine  (cytosol)

3. Biotin synthase, EC 2.8.1.6
   Dethiobiotin + 2 Sulfur ⇌ Biotin + Hydrogen sulfide  (cytosol)

4. Dihydrofolate synthase, EC 6.3.2.17
   ATP + Dihydropteroate + L-Glutamate → ADP + 7,8-Dihydrofolate + H+ + Phosphate  (cytosol)
   Genes: MPS01_RS03430 [WP_091761075_1]

5. Dihydrofolate reductase, EC 1.5.1.3
   7,8-Dihydrofolate + H+ + NADPH ⇌ NADP+ + 5,6,7,8-Tetrahydrofolate  (cytosol)
   Genes: MPS01_RS02555 [WP_087059719_1] or MPS01_RS03485 [WP_091762969_1]

6. 1-hydroxy-2-methyl-2-(E)-butenyl 4-diphosphate reductase (dmpp), EC 1.17.1.2
   H+ + 1-hydroxy-2-methyl-2-(E)-butenyl 4-diphosphate + NADH → Dimethylallyl diphosphate + H2O + NAD+  (cytosol)
   Genes: rpsA [WP_091761497_1]

7. Dimethylallyltranstransferase, EC 2.5.1.1
   Dimethylallyl diphosphate + Isopentenyl diphosphate → Geranyl diphosphate + Diphosphate  (cytosol)
   Genes: MPS01_RS09535 [WP_087056971_1]

8. Geranyltranstransferase, EC 2.5.1.10
   Geranyl diphosphate + Isopentenyl diphosphate → Farnesyl diphosphate + Diphosphate  (cytosol)
   Genes: MPS01_RS09535 [WP_087056971_1] or MPS01_RS09320 [WP_091761574_1] or WP_091762485.1

9. Octaprenyl pyrophosphate synthase, EC 2.5.1.90
   Farnesyl diphosphate + 5 Isopentenyl diphosphate → All-trans-Octaprenyl diphosphate + 5 Diphosphate  (cytosol)

10. 1,4-dihydroxy-2-naphthoate octaprenyltransferase
   1,4-Dihydroxy-2-naphthoate + All-trans-Octaprenyl diphosphate → 2-Demethylmenaquinone 8 + CO2 + H+ + Diphosphate  (cytosol)
   Genes: menA [WP_091760011_1]

11. S-adenosylmethione:2-demethylmenaquinone methyltransferase
   2-Demethylmenaquinone 8 + S-Adenosyl-L-methionine → S-Adenosyl-L-homocysteine + H+ + Menaquinone 8  (cytosol)
   Genes: MPS01_RS07585 [WP_091762428_1]

12. Undecaprenyl diphosphate synthase, EC 2.5.1, 2.5.1.31, 2.5.1.
   Farnesyl diphosphate + 8 Isopentenyl diphosphate → 8 Diphosphate + Undecaprenyl diphosphate  (cytosol)
   Genes: MPS01_RS09320 [WP_091761574_1]

13. Isopentenyl-diphosphate D-isomerase, EC 5.3.3.2
   Isopentenyl diphosphate ⇌ Dimethylallyl diphosphate  (cytosol)
   Genes: fni [WP_091761928_1]

14. Erythrose 4-phosphate dehydrogenase, EC 1.2.1.72
   D-Erythrose 4-phosphate + H2O + NAD+ ⇌ 4-Phospho-D-erythronate + 2 H+ + NADH  (cytosol)

15. Erythronate 4-phosphate (4per) dehydrogenase, EC 1.1.1.290
   4-Phospho-D-erythronate + NAD+ ⇌ H+ + NADH + 2-Oxo-3-hydroxy-4-phosphobutanoate  (cytosol)
   Genes: MPS01_RS05720 [WP_091761721_1]

16. Glutathione oxidoreductase, EC 1.8.1.7
   Oxidized glutathione + H+ + NADPH ⇌ 2 Reduced glutathione + NADP+  (cytosol)
   Genes: MPS01_RS03120 [WP_091761159_1] or gor [WP_091763392_1]

17. GTP cyclohydrolase I, EC 3.5.4.16
   GTP + H2O → 2-Amino-4-hydroxy-6-(erythro-1,2,3-trihydroxypropyl)dihydropteridine triphosphate + Formate + H+  (cytosol)

18. Dihydroneopterin triphosphate pyrophosphatase, EC 3.6.1.67
   2-Amino-4-hydroxy-6-(erythro-1,2,3-trihydroxypropyl)dihydropteridine triphosphate + H2O → Dihydroneopterin monophosphate + H+ + Diphosphate  (cytosol)
   Genes: MPS01_RS06660 [WP_091761276_1]

19. Dihydroneopterin monophosphate dephosphorylase, EC 3.6.1.-
   Dihydroneopterin monophosphate + H2O → Dihydroneopterin + Phosphate  (cytosol)
   Genes: MPS01_RS06660 [WP_091761276_1]

20. GTP diphosphokinase, EC 2.7.6.5
   ATP + GTP → AMP + Guanosine 3'-diphosphate 5'-triphosphate + H+  (cytosol)
   Genes: yjbM [WP_087057165_1] or MPS01_RS10950 [WP_091763447_1]

21. Guanosine 3'-diphosphate 5'-triphosphate 3'-diphosphatase, EC 3.1.7.2
   Guanosine 3'-diphosphate 5'-triphosphate + H2O → GTP + Diphosphate  (cytosol)

22. Hydroxyethylthiazole kinase, EC 2.7.1.50
   4-Methyl-5-(2-hydroxyethyl)-thiazole + ATP → 4-Methyl-5-(2-phosphoethyl)-thiazole + ADP + H+  (cytosol)
   Genes: thiM [WP_091760945_1]

23. Thiamine-phosphate diphosphorylase, EC 2.5.1.3
   2-Methyl-4-amino-5-hydroxymethylpyrimidine diphosphate + 4-Methyl-5-(2-phosphoethyl)-thiazole + H+ → Diphosphate + Thiamin monophosphate  (cytosol)
   Genes: thiD [WP_091760943_1] or WP_091761050.1

24. Thiamine-phosphate kinase, EC 2.7.4.16
   ATP + Thiamin monophosphate → ADP + Thiamine diphosphate  (cytosol)

25. Acidphosphatase, EC 3.1.3.2
   2 H2O + Thiamine diphosphate → H+ + 2 Phosphate + Thiamin  (cytosol)

26. Hydroxymethylpyrimidine kinase (ATP), EC 2.7.1.49
   4-Amino-5-hydroxymethyl-2-methylpyrimidine + ATP → 4-Amino-2-methyl-5-phosphomethylpyrimidine + ADP + H+  (cytosol)
   Genes: thiD [WP_091759870_1] or thiD [WP_091760943_1] or thiD [WP_091763041_1]

27. Phosphomethylpyrimidine kinase, EC 2.7.4.7
   4-Amino-2-methyl-5-phosphomethylpyrimidine + ATP → 2-Methyl-4-amino-5-hydroxymethylpyrimidine diphosphate + ADP  (cytosol)
   Genes: thiD [WP_091759870_1] or thiD [WP_091760943_1] or thiD [WP_091763041_1]

28. 2-Methyl-4-amino-5-hydroxymethylpyrimidine diphosphatase
   2-Methyl-4-amino-5-hydroxymethylpyrimidine diphosphate + H2O → 4-Amino-2-methyl-5-phosphomethylpyrimidine + H+ + Phosphate  (cytosol)
   Genes: MPS01_RS00535 [WP_091759964_1] or WP_091760461.1

29. 1-hydroxy-2-methyl-2-(E)-butenyl 4-diphosphate reductase (ipdp), EC 1.17.1.2
   H+ + 1-hydroxy-2-methyl-2-(E)-butenyl 4-diphosphate + NADH → H2O + Isopentenyl diphosphate + NAD+  (cytosol)
   Genes: rpsA [WP_091761497_1]

30. Lipoyl(octanoyl) transferase
   H+ + Octanoyl-ACP (n-C8:0ACP) → Acyl carrier protein + Octanoate (protein bound)  (cytosol)

31. Lipoate synthase
   [4Fe-4S] iron-sulfur cluster + 2 S-Adenosyl-L-methionine + H+ + NAD+ + Octanoate (protein bound) → [2Fe-2S] iron-sulfur cluster + 2 5'-Deoxyadenosine + 2 Fe2+ + Lipoate (protein bound) + 2 L-Methionine + NADH  (cytosol)

32. Biotin synthase
   [2Fe-2S] iron-sulfur cluster + S-Adenosyl-L-methionine + Dethiobiotin → [2Fe-1S] desulfurated iron-sulfur cluster + Biotin + 5'-Deoxyadenosine + H+ + L-Methionine  (cytosol)

33. ISC [2Fe-2S] regeneration
   [2Fe-1S] desulfurated iron-sulfur cluster + IscS with bound sulfur + IscU scaffold protein → 4 H+ + IscS sulfur acceptor protein + IscU with bound [2Fe-2S] cluster  (cytosol)
   Genes: MPS01_RS01360 [WP_091759408_1] and sufU [WP_091760735_1]

34. ISC Cysteine desulfuration
   L-Cysteine + IscS sulfur acceptor protein → L-Alanine + IscS with bound sulfur  (cytosol)
   Genes: MPS01_RS01360 [WP_091759408_1]

35. Alanine transaminase
   L-Alanine + Pyridoxal 5'-phosphate → Pyridoxamine 5'-phosphate + Pyruvate  (cytosol)
   Genes: WP_091761969.1

36. Hypothetical enyme, EC 3.1.3.74
   H2O + Pyridoxamine 5'-phosphate → Phosphate + Pyridoxamine  (cytosol)
   Genes: WP_087059211.1

37. 1-deoxy-D-xylulose 5-phosphate synthase, EC 2.2.1.7
   Glyceraldehyde 3-phosphate + H+ + Pyruvate → CO2 + 1-deoxy-D-xylulose 5-phosphate  (cytosol)

38. 1-deoxy-D-xylulose reductoisomerase, EC 1.1.1.267
   1-deoxy-D-xylulose 5-phosphate + H+ + NADPH → 2-C-methyl-D-erythritol 4-phosphate + NADP+  (cytosol)

39. 2-C-methyl-D-erythritol 4-phosphate cytidylyltransferase, EC 2.7.7.60
   2-C-methyl-D-erythritol 4-phosphate + CTP + H+ → 4-(cytidine 5'-diphospho)-2-C-methyl-D-erythritol + Diphosphate  (cytosol)
   Genes: WP_087056891.1

40. 4-(cytidine 5'-diphospho)-2-C-methyl-D-erythritol kinase, EC 2.7.1.148
   4-(cytidine 5'-diphospho)-2-C-methyl-D-erythritol + ATP → 2-phospho-4-(cytidine 5'-diphospho)-2-C-methyl-D-erythritol + ADP + H+  (cytosol)
   Genes: ispE [WP_091759982_1]

41. 2-C-methyl-D-erythritol 2,4-cyclodiphosphate synthase, EC 4.6.1.12
   2-phospho-4-(cytidine 5'-diphospho)-2-C-methyl-D-erythritol → 2-C-methyl-D-erythritol 2,4-cyclodiphosphate + CMP  (cytosol)

42. ISC [2Fe-2S] Synthesis II
   FADH2 + 2 Fe2+ + 2 IscS with bound sulfur + IscU with bound [2Fe-2S] cluster → FAD + 6 H+ + 2 IscS sulfur acceptor protein + IscU with two bound [2Fe-2S] clusters  (cytosol)

43. ISC [4Fe-4S] Reduction
   FADH2 + 2 H+ + IscU with two bound [2Fe-2S] clusters → FAD + IscU with bound [4Fe-4S] cluster  (cytosol)
   Genes: sufU [WP_091760735_1]

44. ISC [4Fe-4S] Transfer
   4 H+ + IscU with bound [4Fe-4S] cluster → [4Fe-4S] iron-sulfur cluster + IscU scaffold protein  (cytosol)

45. 5'-deoxyadenosine nuclosidase
   5'-Deoxyadenosine + H2O → 5'-deoxyribose + Adenine  (cytosol)
   Genes: MPS01_RS01190 [WP_087057206_1]

46. NAD diphosphatase, EC 3.6.1.9
   H2O + NAD+ → AMP + 2 H+ + NMN  (cytosol)
   Genes: ligA [WP_087057776_1]

47. Nicotinamide-nucleotide adenylyltransferase, EC 2.7.7.18
   ATP + H+ + NMN → NAD+ + Diphosphate  (cytosol)
   Genes: MPS01_RS01045 [WP_091759510_1]

48. NAD kinase, EC 2.7.1.23
   ATP + NAD+ → ADP + H+ + NADP+  (cytosol)
   Genes: WP_087057166.1

49. NADP phosphatase, EC 3.1.3.-
   H2O + NADP+ → NAD+ + Phosphate  (cytosol)

50. NAD synthase (nh3), EC 6.3.1.5
   ATP + Deamino-NAD+ + Ammonium → AMP + H+ + NAD+ + Diphosphate  (cytosol)
   Genes: nadE [WP_091763490_1]

51. Nicotinamidase, EC 3.5.1.19
   H2O + Nicotinamide → Nicotinate + Ammonium  (cytosol)
   Genes: MPS01_RS00075 [WP_091759750_1]

52. Naphthoate synthase, EC 4.1.3.36
   O-Succinylbenzoyl-CoA → CoA + 1,4-Dihydroxy-2-naphthoate  (cytosol)

53. Octanoate non-lipoylated apo domain ligase
   ATP + H+ + Octanoate (n-C8:0) → AMP + Octanoate (protein bound) + Diphosphate  (cytosol)
   Genes: lplA [WP_091759550_1]

54. Pantothenate kinase, EC 2.7.1.33
   ATP + (R)-Pantothenate → D-4'-Phosphopantothenate + ADP + H+  (cytosol)
   Genes: coaA [WP_091761920_1]

55. Phosphopantothenate-cysteine ligase, EC 6.3.2.5
   D-4'-Phosphopantothenate + CTP + L-Cysteine → N-((R)-4-Phosphopantothenoyl)-L-cysteine + CMP + H+ + Diphosphate  (cytosol)
   Genes: WP_091759663.1

56. Phosphopantothenoylcysteine decarboxylase, EC 4.1.1.36
   N-((R)-4-Phosphopantothenoyl)-L-cysteine + H+ → CO2 + Pantetheine 4'-phosphate  (cytosol)
   Genes: WP_091759663.1

57. Pantetheine-phosphate adenylyltransferase, EC 2.7.7.3
   ATP + H+ + Pantetheine 4'-phosphate → Dephospho-CoA + Diphosphate  (cytosol)
   Genes: coaD [WP_087058634_1]

58. Dephospho-CoA kinase, EC 2.7.1.24
   ATP + Dephospho-CoA → ADP + CoA + H+  (cytosol)
   Genes: coaE [WP_087057883_1]

59. Riboflavin kinase, EC 2.7.1.26
   ATP + Riboflavin → ADP + FMN + H+  (cytosol)
   Genes: ribF [WP_091761475_1]

60. FMN adenylyltransferase, EC 2.7.7.2
   ATP + FMN + H+ → FAD + Diphosphate  (cytosol)
   Genes: ribF [WP_091761475_1]

61. FMN reductase, EC 1.5.1.42
   FMN + H+ + NADH → Reduced FMN + NAD+  (cytosol)
   Genes: MPS01_RS07015 [WP_091761402_1] or MPS01_RS07265 [WP_091762218_1]

62. FMN reductase, EC 1.5.1.39
   FMN + H+ + NADPH → Reduced FMN + NADP+  (cytosol)
   Genes: MPS01_RS07015 [WP_091761402_1]

63. Ribosylnicotinamide kinase, EC 2.7.1.22
   ATP + N Ribosylnicotinamide C11H15N2O5 → ADP + H+ + NMN  (cytosol)
   Genes: MPS01_RS03025 [WP_091761199_1]

64. D-alanine transaminase
   D-Alanine + Pyridoxal 5'-phosphate → Pyridoxamine 5'-phosphate + Pyruvate  (cytosol)
   Genes: WP_091761969.1

65. Pyridoxine 5-phosphate phosphatase, EC 3.1.3.74
   H2O + Pyridoxine 5'-phosphate → Phosphate + Pyridoxine  (cytosol)
   Genes: MPS01_RS01440 [WP_087058860_1] or WP_087059211.1

66. Pyridoxine kinase, EC 2.7.1.35
   ATP + Pyridoxine → ADP + H+ + Pyridoxine 5'-phosphate  (cytosol)

67. Pyridoxal kinase, EC 2.7.1.35
   ATP + Pyridoxal → ADP + H+ + Pyridoxal 5'-phosphate  (cytosol)

68. Pyridoxal 5-phosphate phosphatase, EC 3.1.3.74
   H2O + Pyridoxal 5'-phosphate → Phosphate + Pyridoxal  (cytosol)
   Genes: MPS01_RS01440 [WP_087058860_1] or WP_087059211.1 or MPS01_RS00535 [WP_091759964_1] or MPS01_RS11030 [WP_091763318_1]

Genes: MPS01_RS00535, WP_091760461.1, MPS01_RS01190, WP_091761969.1, MPS01_RS07585, ispE, MPS01_RS02555, MPS01_RS03485, MPS01_RS03430, menA, MPS01_RS09535, rpsA, MPS01_RS06660, coaE, ribF, MPS01_RS07015, MPS01_RS07265, MPS01_RS09320, WP_091762485.1, MPS01_RS03120, gor, yjbM, MPS01_RS10950, thiM, thiD, WP_087059211.1, MPS01_RS01360, sufU, fni, WP_087056891.1, ligA, WP_087057166.1, nadE, MPS01_RS01045, MPS01_RS00075, lplA, MPS01_RS01440, MPS01_RS05720, coaA, WP_091759663.1, coaD, MPS01_RS11030, MPS01_RS03025, WP_091761050.1